EMBL GEMs Gordonia desulfuricans NBRC 100010: Redox Metabolism
Organism: Gordonia desulfuricans NBRC 100010
9 reactions and 12 genes.
The model file names no subsystems; reactions are grouped by the subsystem or pathway that their identifiers have in BiGG, VMH, KEGG or MetaCyc, so a group may be only a fragment of its pathway.

reaction | equation | compartment | EC | gene rule | PMID
BMNMSHS | Mycothiol (reduced) + Bimane → 2 H+ + Bimane conjugated mycothiol (mtb) | cytosol | - | - | -
Cys-1D-myo-inositol 2-deoxy-D-glucopyranoside synthase | ATP + L-Cysteine + 1D-myo-inositol 2-deoxy-D-glucopyranoside → AMP + 2 H+ + Diphosphate + Cys-1D-myo-inositol 2-deoxy-D-glucopyranoside | cytosol | - | WP_059038603.1 | -
CYTBD2 | 2 H+ [cytosol] + Menaquinol 8 [cytosol] + 0.5 O2 [cytosol] → H2O [cytosol] + Menaquinone 8 [cytosol] + 2 H+ [extracellular space] | several | - | WP_059035933.1 and WP_059035935.1 and WP_059035964.1 and WP_059035966.1 | -
MYCTR | NADP+ + 2 Mycothiol (reduced) ⇌ H+ + NADPH + Mycothiol (oxidized - dimer) | cytosol | - | WP_059036973.1 | -
MYCTR2 | Oxidized glutathione + 2 Mycothiol (reduced) ⇌ 2 Reduced glutathione + Mycothiol (oxidized - dimer) | cytosol | - | WP_059036973.1 | -
Peroxidase (multiple substrates) | Hydrogen peroxide + Methanol → Formaldehyde + 2 H2O | cytosol | 1.11.1.7 | WP_083534502.1 | -
Aldehyde dehydrogenase  formaldehyde  NAD | Formaldehyde + H2O + NAD+ → Formate + 2 H+ + NADH | cytosol | 1.2.1.46 | WP_059035653.1 or WP_059036678.1 or WP_059036931.1 or WP_059038543.1 | -
FORMCOAL | ATP + CoA + Formate → AMP + Formyl-CoA + Diphosphate | cytosol | - | - | -
Formyl coa hydrolase | Formyl-CoA + H2O → CoA + Formate + H+ | cytosol | 3.1.2.10 | WP_059039439.1 | -

Genes: WP_059035653.1, WP_059036678.1, WP_059036931.1, WP_059038543.1, WP_059038603.1, WP_059035933.1, WP_059035935.1, WP_059035964.1, WP_059035966.1, WP_059039439.1, WP_059036973.1, WP_083534502.1